PpGpp biosynthesis in Pseudomonas brassicae

Class: Purine metabolism. Proteins placed by automatic annotation (unreviewed entries).

Sub-pathway: ppGpp from GDP
Step 1 of 1: guanosine-3',5'-bis(diphosphate) 3'-diphosphatase (EC 3.1.7.2). Genes: spoT (G3436_22760, A0A6B3NVL0)
  guanosine 3',5'-bis(diphosphate) + H2O = GDP + diphosphate + H(+) [RHEA:14253]
